L-methionine biosynthesis via de novo pathway in Aerococcus sanguinicola

Class: Amino-acid biosynthesis. Proteins placed by automatic annotation (unreviewed entries).

Sub-pathway: L-homoserine from L-aspartate
Step 1 of 3: aspartate kinase (EC 2.7.2.4). Genes: AWM72_00360 (A0A109RDV9)
  L-aspartate + ATP = 4-phospho-L-aspartate + ADP [RHEA:23776]
Step 2 of 3: aspartate-semialdehyde dehydrogenase (EC 1.2.1.11). Genes: asd (AWM72_01890, A0A0X8FA57)
  L-aspartate 4-semialdehyde + phosphate + NADP(+) = 4-phospho-L-aspartate + NADPH + H(+) [RHEA:24284]
Step 3 of 3: homoserine dehydrogenase (EC 1.1.1.3). Genes: AWM72_07385 (A0A0X8FC74)
  L-homoserine + NADP(+) = L-aspartate 4-semialdehyde + NADPH + H(+) [RHEA:15761]

Sub-pathway: L-methionine from L-homocysteine (MetE route)
Step 1 of 1: 5-methyltetrahydropteroyltriglutamate--homocysteine S-methyltransferase (EC 2.1.1.14). Genes: metE (AWM72_03885, A0A0X8FB66)
  5-methyltetrahydropteroyltri-L-glutamate + L-homocysteine = tetrahydropteroyltri-L-glutamate + L-methionine [RHEA:21196]

Sub-pathway: O-acetyl-L-homoserine from L-homoserine
Step 1 of 1: homoserine O-acetyltransferase (EC 2.3.1.31). Genes: metAA (AWM72_07335, A0A0X8FC33)
  L-homoserine + acetyl-CoA = O-acetyl-L-homoserine + CoA [RHEA:13701]
